CTP biosynthesis via de novo pathway in Micractinium conductrix

Class: Pyrimidine metabolism. Proteins placed by automatic annotation (unreviewed entries).

Sub-pathway: UDP from UMP (UMPK route)
Step 1 of 1: UMP kinase (EC 2.7.4.22). Genes: C2E20_4288 (A0A2P6VEK8)
  UMP + ATP = UDP + ADP [RHEA:24400]

Sub-pathway: CTP from UDP
Step 2 of 2: CTP synthase (glutamine hydrolyzing) (EC 6.3.4.2). Genes: C2E20_8618 (A0A2P6V108)
  UTP + L-glutamine + ATP + H2O = CTP + L-glutamate + ADP + phosphate + 2 H(+) [RHEA:26426]
